L-leucine biosynthesis in Thermomonospora umbrina

Class: Amino-acid biosynthesis. Proteins placed by automatic annotation (unreviewed entries).

Sub-pathway: L-leucine from 3-methyl-2-oxobutanoate
Step 1 of 4: 2-isopropylmalate synthase (EC 2.3.3.13). Genes: leuA (DFJ69_2896, A0A3D9SWP7), leuA (DFJ69_4822, A0A3D9SZ45)
  3-methyl-2-oxobutanoate + acetyl-CoA + H2O = (2S)-2-isopropylmalate + CoA + H(+) [RHEA:21524]
Step 2 of 4: 3-isopropylmalate dehydratase (EC 4.2.1.33). Genes: leuC (DFJ69_4523, A0A3D9SWY2), leuD (DFJ69_4524, A0A3D9T5F4)
  (2R,3S)-3-isopropylmalate = (2S)-2-isopropylmalate [RHEA:32287]
Step 4 of 4: branched-chain-amino-acid transaminase (EC 2.6.1.42). Genes: DFJ69_4474 (A0A3D9SSM3)
  L-leucine + 2-oxoglutarate = 4-methyl-2-oxopentanoate + L-glutamate [RHEA:18321]
  L-valine + 2-oxoglutarate = 3-methyl-2-oxobutanoate + L-glutamate [RHEA:24813]
  L-isoleucine + 2-oxoglutarate = (S)-3-methyl-2-oxopentanoate + L-glutamate [RHEA:24801]
